# Nucleocytoplasmic transport - Egretta garzetta (little egret)
KEGG pathway egz03013
Organism: Egretta garzetta (little egret) (Eukaryotes > Animals > Birds > other Neoaves)
Projected from a reference pathway through KEGG orthologs, so not all of it need apply to this organism.
Only part of this genome's gene assignments is listed here.
Class: Genetic Information Processing > Translation

Genes:
- 104128298: elongation factor 1-alpha 1 [K03231]
- EEF1A2 (104130625): elongation factor 1-alpha 2 [K03231]
- SENP2 (104131276): sentrin-specific protease 2 [K03345; EC 3.4.22.68]
- NMD3 (104122267): 60S ribosomal export protein NMD3 [K07562]
- RAN (104127186): GTP-binding nuclear protein Ran [K07936]
- TPR (104124559): nucleoprotein TPR [K09291]
- UBE2I (104131300): SUMO-conjugating enzyme UBC9 [K10577]
- SUMO1 (104130505): small ubiquitin-related modifier 1 [K12160]
- SUMO2 (118452183): small ubiquitin-related modifier 2 [K12160]
- 104126393: LOW QUALITY PROTEIN: E3 SUMO-protein ligase RanBP2-like [K12172; EC 2.3.2.-]
- RBM8A (104133361): uncharacterized protein LOC104133361 [K12876]
- MAGOH (104131482): protein mago nashi homolog [K12877]
- THOC1 (104134147): THO complex subunit 1 isoform X1 [K12878]
- THOC2 (104124074): THO complex subunit 2 [K12879]
- THOC3 (104130809): THO complex subunit 3 [K12880]
- ALYREF (104131198): THO complex subunit 4 [K12881]
- NCBP1 (104133498): nuclear cap-binding protein subunit 1 [K12882]
- NCBP2 (104124265): nuclear cap-binding protein subunit 2 [K12883]
- 104127082: nuclear cap-binding protein subunit 2-like [K12883]
- EIF4A3 (104127664): eukaryotic initiation factor 4A-III [K13025; EC 5.6.2.7]
- PNN (104133244): pinin [K13114]
- SRRM1 (104134960): LOW QUALITY PROTEIN: serine/arginine repetitive matrix protein 1 [K13171]
- THOC5 (104129872): THO complex subunit 5 homolog [K13174]
- THOC7 (104134784): THO complex subunit 7 homolog [K13176]
- SEC13 (118451775): protein SEC13 homolog [K14004]
- NXT2 (104133276): NTF2-related export protein 2 [K14285]
- XPOT (104122200): exportin-T [K14288]
- XPO5 (104124105): exportin-5 [K14289]
- XPO1 (104128699): exportin-1 [K14290]
- PHAX (104135326): phosphorylated adapter RNA export protein [K14291]
- KPNB1 (104122121): importin subunit beta-1 [K14293]
- NUP50 (104135164): nuclear pore complex protein Nup50 [K14295]
- NUP153 (104125495): nuclear pore complex protein Nup153 isoform X4 [K14296]
- NUP98 (104132903): nuclear pore complex protein Nup98-Nup96 [K14297]
- RAE1 (104132183): mRNA export factor [K14298]
- SEH1L (104132877): nucleoporin SEH1 [K14299]
- NUP133 (104131027): nuclear pore complex protein Nup133 isoform X2 [K14300]
- NUP107 (104132909): nuclear pore complex protein Nup107 [K14301]
- NUP37 (104135579): nucleoporin Nup37 isoform X3 [K14302]
- NUP160 (104130951): nuclear pore complex protein Nup160 [K14303]
- NUP85 (104125326): nuclear pore complex protein Nup85 [K14304]
- NUP43 (104133559): nucleoporin Nup43 [K14305]
- NUP58 (104131700): nucleoporin p58\/p45 [K14307]
- NUP54 (104128683): nucleoporin p54 [K14308]
- NUP93 (104130232): nuclear pore complex protein Nup93 [K14309]
- NUP205 (104132343): LOW QUALITY PROTEIN: nuclear pore complex protein Nup205 [K14310]
- NUP188 (104122122): nucleoporin NUP188 homolog [K14311]
- NUP155 (104133855): nuclear pore complex protein Nup155 isoform X1 [K14312]
- NUP35 (104124379): nucleoporin NUP35 [K14313]
- NUP210 (104124328): nuclear pore membrane glycoprotein 210 [K14314]
- NDC1 (104131485): nucleoporin NDC1 [K14315]
- POM121 (104131752): nuclear envelope pore membrane protein POM 121 [K14316]
- NUP214 (104129837): nuclear pore complex protein Nup214 [K14317]
- NUP88 (104131896): nuclear pore complex protein Nup88 isoform X1 [K14318]
- RANGAP1 (104134340): ran GTPase-activating protein 1 isoform X1 [K14319]
- AAAS (104124298): aladin [K14320]
- NUP42 (104126107): nucleoporin NUP42 [K14321]
- CASC3 (104130624): protein CASC3-like [K14323]
- SAP18 (104131682): histone deacetylase complex subunit SAP18 [K14324]
- RNPS1 (104135924): RNA-binding protein with serine-rich domain 1 [K14325]
- UPF1 (104129801): regulator of nonsense transcripts 1 [K14326; EC 5.6.2.5, 5.6.2.3]
- UPF2 (104135773): regulator of nonsense transcripts 2 [K14327]
- UPF3B (104124092): regulator of nonsense transcripts 3B [K14328]
- UPF3A (104126357): regulator of nonsense transcripts 3A [K14328]
- KPNA5 (104131994): importin subunit alpha-6 isoform X1 [K15042]
- KPNA6 (104134926): importin subunit alpha-7 isoform X1 [K15042]
- KPNA2 (104123736): importin subunit alpha-1 [K15043]
- KPNA7 (104132603): importin subunit alpha-8 [K15043]
- TNPO3 (104133677): transportin-3 [K15436]
- CSE1L (104132204): exportin-2 (importin alpha re-exporter) [K18423]
- XPO7 (104127854): exportin-7 isoform X2 [K18460]
- 104133101: ATP-dependent RNA helicase DDX19A [K18655; EC 5.6.2.7]
- GLE1 (104122203): nucleoporin GLE1 [K18723]
- TNPO1 (104129265): transportin-1 [K18752]
- IPO8 (104129763): importin-8 isoform X1 [K18755]
- IPO5 (104129744): importin-5 [K20222]
- IPO7 (104123183): importin-7 [K20223]
- IPO9 (104122022): importin-9 [K20224]
- TMEM33 (104128464): transmembrane protein 33 [K20724]
- KPNA4 (104122331): importin subunit alpha-4/3 [K23583]
- KPNA3 (104131626): importin subunit alpha-4/3 [K23583]
- KPNA1 (104126524): importin subunit alpha-5 [K23940]
- RANBP17 (104135916): ran-binding protein 17 [K24115]
- AHCTF1 (104124797): protein ELYS [K25129]
- IPO11 (104132513): importin-11 [K25201]
- XPO4 (104131680): exportin-4 [K25203]
- XPO6 (104127153): exportin-6 [K25204]
